# Lysmd4
Organism: Rattus norvegicus (translated from human by orthology)
Evidence: text mining, prediction, high-throughput screens or automatic expansion of pathway diagrams; not curated as such by hand
Identifier: M0R4W5

Text-mined or predicted regulation:
1. Transcription factors without a cited paper, each regulates transcription of Lysmd4: A0A8I5ZMQ8, E2f4, Egr1, Fos, Foxa1, Gata3, Hnf4a, Mitf [PAZAR, DoRothEA confidence D]